Polycyclic aromatic hydrocarbon degradation in Aeromonas cavernicola
Subsystem of Aeromonadaceae.ensembl (danielriosgarza/NutritionOrNature), a genome-scale metabolic model of Aeromonas cavernicola. It holds 5 reactions and 5 genes.
The model file names no subsystems; reactions are grouped by the subsystem or pathway that their identifiers have in BiGG, VMH, KEGG or MetaCyc, so a group may be only a fragment of its pathway.

1. rxn03921 (rxn03921_c), EC 1.2.1.-
   1-Hydroxy-2-naphthaldehyde + NAD + H2O <=> 2 H+ + NADH + 1-Hydroxy-2-naphthoate  (cytosol)
   Genes: 1006623.3.peg.1088 or 1006623.3.peg.1817

2. benzene-1,4-dicarboxylate, NADH:oxygen oxidoreductase (1,2-hydroxylating) (rxn03490_c), EC 1.14.12.15
   O2 + Terephthalate + NADH + H+ <=> NAD + Terephthalate-1,2-cis-dihydrodiol  (cytosol)
   Genes: 1006623.3.peg.3490

3. 2-formylbenzoate:NAD+ oxidoreductase (rxn03915_c), EC 1.2.1.78
   NAD + H2O + o-Formylbenzoic acid <=> Phthalate + NADH + 2 H+  (cytosol)
   Genes: 1006623.3.peg.1088 or 1006623.3.peg.1817

4. rxn07609 (rxn07609_c), EC 3.7.1.-
   2-Hydroxy-6-oxo-6-(2-carboxyphenyl)-hexa-2,4-dienoate + H2O <=> Phthalate + Oxopent-4-enoate + H+  (cytosol)
   Genes: 1907416.3.peg.2784

5. fluorene,NADH:oxygen oxidoreductase (rxn11654_c), EC 1.14.-.-, 1.14.12.-, 1.14.12.12
   H+ + Fluorene + NADH + O2 <=> 9-Fluorenol + NAD + H2O  (cytosol)
   Genes: 84158.3.peg.1516